EMBL GEMs bacterium A52C2: Citric Acid Cycle
Organism: bacterium A52C2
9 reactions and 10 genes.
The model file names no subsystems; reactions are grouped by the subsystem or pathway that their identifiers have in BiGG, VMH, KEGG or MetaCyc, so a group may be only a fragment of its pathway.

1. Oxoglutarate dehydrogenase (dihydrolipoamide S-succinyltransferase) (AKGDb), EC 2.3.1.61
   Coenzyme A + S Succinyldihydrolipoamide → Succinyl-CoA + Dihydrolipoamide  (cytosol)
   Genes: WP_092496841.1

2. Succinyl-CoA synthetase (ADP-forming) (SUCOAS), EC 6.2.1.5
   ATP + Coenzyme A + Succinate ⇌ ADP + Phosphate + Succinyl-CoA  (cytosol)
   Genes: WP_092496843.1 and WP_092496844.1

3. Fumarase (FUM), EC 4.2.1.2
   Fumarate + H2O ⇌ L-Malate  (cytosol)
   Genes: WP_092496033.1

4. Malate dehydrogenase (MDH), EC 1.1.1.37
   L-Malate + Nicotinamide adenine dinucleotide ⇌ H+ + Nicotinamide adenine dinucleotide - reduced + Oxaloacetate  (cytosol)
   Genes: WP_092496687.1 or WP_092496845.1 or WP_092499648.1

5. Citrate synthase (CS), EC 2.3.3.3
   Acetyl-CoA + H2O + Oxaloacetate → Citrate + Coenzyme A + H+  (cytosol)
   Genes: WP_092496795.1

6. Aconitase (ACONT), EC 4.2.1.3
   Citrate ⇌ Isocitrate  (cytosol)
   Genes: WP_092498279.1

7. Aconitase (half-reaction B, Isocitrate hydro-lyase) (ACONTb), EC 4.2.1.3
   Cis-Aconitate + H2O ⇌ Isocitrate  (cytosol)
   Genes: WP_092498279.1

8. Isocitrate dehydrogenase (NADP) (ICDHyr), EC 1.1.1.42
   Isocitrate + Nicotinamide adenine dinucleotide phosphate ⇌ 2-Oxoglutarate + CO2 + Nicotinamide adenine dinucleotide phosphate - reduced  (cytosol)
   Genes: WP_092495499.1

9. Aconitase (half-reaction A, Citrate hydro-lyase) (ACONTa), EC 4.2.1.3
   Citrate ⇌ Cis-Aconitate + H2O  (cytosol)
   Genes: WP_092498279.1